Pathway: Valine, leucine and isoleucine biosynthesis - Mobiluncus curtisii
KEGG pathway mcu00290
Organism: Mobiluncus curtisii (Prokaryotes > Bacteria > Actinomycetota > Mobiluncus)
Genes are placed on KEGG's reference pathway by orthology. The organism may not use every step.
Class: Metabolism > Amino acid metabolism

Valine/isoleucine biosynthesis, pyruvate => valine / 2-oxobutanoate => isoleucine (module M00019, complete in this genome):
(1) Pyruvate => (S)-2-Acetolactate. (S)-2-Acetolactate + CO2 <=> 2 Pyruvate (R00226, EC 2.2.1.6). Catalysed by acetolactate synthase I/II/III large subunit: ilvB (HMPREF0573_11478); acetolactate synthase I/III small subunit: ilvN (HMPREF0573_11479).
(2) (S)-2-Acetolactate <=> 3-Hydroxy-3-methyl-2-oxobutanoic acid (R05071, EC 1.1.1.86). Catalysed by ketol-acid reductoisomerase: ilvC (HMPREF0573_11480).
(3) 3-Hydroxy-3-methyl-2-oxobutanoic acid <=> (R)-2,3-Dihydroxy-3-methylbutanoate. (R)-2,3-Dihydroxy-3-methylbutanoate + NADP+ <=> 3-Hydroxy-3-methyl-2-oxobutanoic acid + NADPH + H+ (R04440, EC 1.1.1.86). Catalysed by ketol-acid reductoisomerase: ilvC.
* Alternative to steps 2-3: (S)-2-Acetolactate => (R)-2,3-Dihydroxy-3-methylbutanoate. (R)-2,3-Dihydroxy-3-methylbutanoate + NADP+ <=> (S)-2-Acetolactate + NADPH + H+ (R04439, EC 1.1.1.86). Catalysed by ketol-acid reductoisomerase: ilvC.
(4) (R)-2,3-Dihydroxy-3-methylbutanoate => 3-Methyl-2-oxobutanoic acid. (R)-2,3-Dihydroxy-3-methylbutanoate <=> 3-Methyl-2-oxobutanoic acid + H2O (R04441, EC 4.2.1.9). Catalysed by dihydroxy-acid dehydratase: ilvD (HMPREF0573_11178).
(5) 3-Methyl-2-oxobutanoic acid => L-Valine. L-Valine + 2-Oxoglutarate <=> 3-Methyl-2-oxobutanoic acid + L-Glutamate (R01214, EC 2.6.1.42). Catalysed by branched-chain amino acid aminotransferase: ilvE (HMPREF0573_11483).
(6) New starting compound: 2-Oxobutanoate => (S)-2-Aceto-2-hydroxybutanoate. Pyruvate + 2-Oxobutanoate <=> (S)-2-Aceto-2-hydroxybutanoate + CO2 (R08648, EC 2.2.1.6). Catalysed by acetolactate synthase I/II/III large subunit: ilvB; acetolactate synthase I/III small subunit: ilvN.
(7) (S)-2-Aceto-2-hydroxybutanoate <=> (R)-3-Hydroxy-3-methyl-2-oxopentanoate (R05069, EC 1.1.1.86). Catalysed by ketol-acid reductoisomerase: ilvC.
(8) (R)-3-Hydroxy-3-methyl-2-oxopentanoate <=> (R)-2,3-Dihydroxy-3-methylpentanoate. (R)-2,3-Dihydroxy-3-methylpentanoate + NADP+ <=> (R)-3-Hydroxy-3-methyl-2-oxopentanoate + NADPH + H+ (R05068, EC 1.1.1.86). Catalysed by ketol-acid reductoisomerase: ilvC.
(9) (R)-2,3-Dihydroxy-3-methylpentanoate => (S)-3-Methyl-2-oxopentanoic acid. (R)-2,3-Dihydroxy-3-methylpentanoate <=> (S)-3-Methyl-2-oxopentanoic acid + H2O (R05070, EC 4.2.1.9). Catalysed by dihydroxy-acid dehydratase: ilvD.
(10) (S)-3-Methyl-2-oxopentanoic acid => L-Isoleucine. L-Isoleucine + 2-Oxoglutarate <=> (S)-3-Methyl-2-oxopentanoic acid + L-Glutamate (R02199, EC 2.6.1.42). Catalysed by branched-chain amino acid aminotransferase: ilvE.

Leucine biosynthesis, 2-oxoisovalerate => 2-oxoisocaproate (module M00432, complete in this genome):
(1) 3-Methyl-2-oxobutanoic acid + Acetyl-CoA => alpha-Isopropylmalate. alpha-Isopropylmalate + CoA <=> Acetyl-CoA + 3-Methyl-2-oxobutanoic acid + H2O (R01213, EC 2.3.3.13). Catalysed by 2-isopropylmalate synthase: HMPREF0573_11487, leuA (HMPREF0573_11491).
(2) alpha-Isopropylmalate <=> (2R,3S)-3-Isopropylmalate. alpha-Isopropylmalate <=> 2-Isopropylmaleate + H2O (R03968, EC 4.2.1.33). Catalysed by 3-isopropylmalate/(R)-2-methylmalate dehydratase large subunit: leuC (HMPREF0573_11189); 3-isopropylmalate/(R)-2-methylmalate dehydratase small subunit: leuD (HMPREF0573_11190). Then: (2R,3S)-3-Isopropylmalate <=> 2-Isopropylmaleate + H2O (R04001, EC 4.2.1.33). Catalysed by 3-isopropylmalate/(R)-2-methylmalate dehydratase large subunit: leuC; 3-isopropylmalate/(R)-2-methylmalate dehydratase small subunit: leuD.
(3) (2R,3S)-3-Isopropylmalate => 4-Methyl-2-oxopentanoate. (2R,3S)-3-Isopropylmalate + NAD+ <=> (2S)-2-Isopropyl-3-oxosuccinate + NADH + H+ (R04426, EC 1.1.1.85). Catalysed by 3-isopropylmalate dehydrogenase: HMPREF0573_11482. Then: 4-Methyl-2-oxopentanoate + CO2 <=> (2S)-2-Isopropyl-3-oxosuccinate (R01652). Non-enzymatic.

Isoleucine biosynthesis, pyruvate => 2-oxobutanoate (module M00535, partly present):
(1) Pyruvate => (R)-2-Methylmalate. Reaction R07399. No gene is listed for this step.
(2) (R)-2-Methylmalate => 2-Methylmaleate. (R)-2-Methylmalate <=> 2-Methylmaleate + H2O (R03896, EC 4.2.1.35). Catalysed by 3-isopropylmalate/(R)-2-methylmalate dehydratase large subunit: leuC; 3-isopropylmalate/(R)-2-methylmalate dehydratase small subunit: leuD.
(3) 2-Methylmaleate => D-erythro-3-Methylmalate. 2-Methylmaleate + H2O <=> D-erythro-3-Methylmalate (R03898, EC 4.2.1.35). Catalysed by 3-isopropylmalate/(R)-2-methylmalate dehydratase large subunit: leuC; 3-isopropylmalate/(R)-2-methylmalate dehydratase small subunit: leuD.
(4) D-erythro-3-Methylmalate => 2-Oxobutanoate. 2-Oxobutanoate + CO2 + NADH + H+ <=> D-erythro-3-Methylmalate + NAD+ (R00994, EC 1.1.1.85). Catalysed by 3-isopropylmalate dehydrogenase: HMPREF0573_11482.

Further reactions:
* L-Leucine <=> 4-Methyl-2-oxopentanoate. L-Leucine + 2-Oxoglutarate <=> 4-Methyl-2-oxopentanoate + L-Glutamate (R01090, EC 2.6.1.42). Catalysed by branched-chain amino acid aminotransferase: ilvE.

Modules complete in this genome:
* Valine/isoleucine biosynthesis, pyruvate => valine / 2-oxobutanoate => isoleucine (M00019)
* Leucine biosynthesis, 2-oxoisovalerate => 2-oxoisocaproate (M00432)
